AMP biosynthesis via de novo pathway in Bifidobacterium aemilianum

Class: Purine metabolism. Proteins placed by automatic annotation (unreviewed entries).

Sub-pathway: AMP from IMP
Step 1 of 2: adenylosuccinate synthase (EC 6.3.4.4). Genes: purA (CRD60_04305, A0A366KAY0)
  IMP + L-aspartate + GTP = N(6)-(1,2-dicarboxyethyl)-AMP + GDP + phosphate + 2 H(+) [RHEA:15753]
